One subsystem of Path2Models BMID000000142066, a genome-scale metabolic model of Naumovozyma dairenensis (strain ATCC 10597 / BCRC 20456 / CBS 421 / NBRC 0211 / NRRL Y-12639): 13 reactions and 8 genes.
The model assigns no subsystems; reactions are grouped by the KEGG pathway of their KEGG reaction, so a group may be only a fragment of its pathway. Arrows are two-way because the pipeline did not curate directions.

reaction | equation | compartment | EC | gene rule | PMID
Nicotinate-nucleotide:pyrophosphate phosphoribosyltransferase (carboxylating) | 2 H(+) + 5-phosphoribosyl diphosphate + quinolinate(2-) ⇌ diphosphate(3-) + CO(2) + nicotinate beta-D-ribonucleotide | intracellular | 2.4.2.19 | BNA6 [NDAI_0G00870] | -
ATP:beta-D-ribosylnicotinate 5-phosphotransferase | H(+) + nicotinate beta-D-ribonucleotide + ADP ⇌ beta-D-ribosylnicotinate + ATP | intracellular | 2.7.1.173 | NRK1 [NDAI_0F02890] | -
Nicotinate D-ribonucleoside:orthophosphate ribosyltransferase | H(+) + nicotinate + alpha-D-ribose 1-phosphate(2-) ⇌ beta-D-ribosylnicotinate + phosphate | intracellular | 2.4.2.1 | PNP1 [NDAI_0D00640] | -
nicotinate D-ribonucleoside ribohydrolase | H(+) + nicotinate + beta-D-ribose ⇌ beta-D-ribosylnicotinate + H2O | intracellular | 3.2.2.3 | URH1 [NDAI_0A04260] | -
ATP:nicotinamide-nucleotide adenylyltransferase | H(+) + nicotinate beta-D-ribonucleotide + ATP ⇌ diphosphate(3-) + deamido-NAD(2-) | intracellular | 2.7.7.1, 2.7.7.18 | NMA1 [NDAI_0J01680] | -
Deamido-NAD+:L-glutamine amido-ligase (AMP-forming) | H2O + ATP + deamido-NAD(2-) + L-glutamine zwitterion ⇌ H(+) + diphosphate(3-) + AMP + NAD(+) + L-glutamate | intracellular | 6.3.1.5, 6.3.5.1 | QNS1 [NDAI_0C01950] | -
ATP:nicotinamide-nucleotide adenylyltransferase | H(+) + ATP + beta-nicotinamide D-ribonucleotide ⇌ diphosphate(3-) + NAD(+) | intracellular | 2.7.7.1, 2.7.7.18 | NMA1 [NDAI_0J01680] | -
deamido-NAD+:ammonia ligase (AMP-forming) | H(+) + diphosphate(3-) + AMP + NAD(+) ⇌ NH4(+) + ATP + deamido-NAD(2-) | intracellular | 6.3.1.5, 6.3.5.1 | QNS1 [NDAI_0C01950] | -
Nicotinamide amidohydrolase | H2O + nicotinamide ⇌ NH4(+) + nicotinate | intracellular | 3.5.1.19 | PNC1 [NDAI_0D03800] | -
Nicotinate D-ribonucleotide:diphosphate phosphoribosyltransferase | H(+) + nicotinate + 5-phosphoribosyl diphosphate ⇌ diphosphate(3-) + nicotinate beta-D-ribonucleotide | intracellular | 2.4.2.11 | NDAI0E02180 [NDAI_0E02180] | -
ATP:N-ribosylnicotinamide 5'-phosphotransferase | H(+) + beta-nicotinamide D-ribonucleotide + ADP ⇌ beta-nicotinamide D-riboside + ATP | intracellular | 2.7.1.22 | NRK1 [NDAI_0F02890] | -
N-Ribosylnicotinamide:orthophosphate ribosyltransferase | H(+) + nicotinamide + alpha-D-ribose 1-phosphate(2-) ⇌ beta-nicotinamide D-riboside + phosphate | intracellular | 2.4.2.1 | PNP1 [NDAI_0D00640] | -
N-ribosylnicotinamide ribohydrolase | H(+) + nicotinamide + beta-D-ribose ⇌ beta-nicotinamide D-riboside + H2O | intracellular | 3.2.2.1, 3.2.2.3 | URH1 [NDAI_0A04260] | -

Subsystem: Nicotinate and nicotinamide metabolism